Cell wall organisation > pectin > homogalacturonan > biosynthesis > GAUT1:GAUT7 galacturonosyltransferase heterodimer > component GAUT1
Glycine max, MapMan bin assignment (MapMan store resource 533)

Identifier: 21.3.1.1.1.1
Parent bin: Cell wall organisation > pectin > homogalacturonan > biosynthesis > GAUT1:GAUT7 galacturonosyltransferase heterodimer

Genes assigned to this bin (4):
LOC100798073, LOC100811181, LOC100813219, LOC102664546
